A KEGG organism pathway
Organism: Flavihumibacter rivuli (Prokaryotes > Bacteria > Bacteroidota > Flavihumibacter)
The steps and any description are KEGG's general ones. This genome's genes are matched to them by orthology.
Only part of this genome's gene assignments is listed here.

Genes:
dnaK (KJS94_05150): molecular chaperone DnaK [K04043]
groL (KJS94_07065): chaperonin GroEL [K04077; EC 5.6.1.7]
htpG (KJS94_00410): molecular chaperone HtpG [K04079]

The pathway described above: Integrated stress response (ISR) signaling pathway - Flavihumibacter rivuli
KEGG pathway flv04156
Class: Cellular Processes > Cell growth and death
